A KEGG organism pathway
Organism: Acetohalobium arabaticum (Prokaryotes > Bacteria > Clostridia > Acetohalobium)
Projected from a reference pathway through KEGG orthologs, so not all of it need apply to this organism.

## Interactions and regulation (reference wiring, genes placed by orthology)
Key: -> activation, -| inhibition, => induced expression, =| repressed expression, --- binding, -+- dissociation, ..> indirect effect, -/- lost interaction, ... state change.
Acear_1852 [acrA] --- Acear_1851 [acrB]
the complex of Acear_1852 [acrA] + Acear_1851 [acrB] --- Acear_1853 [tolC]
Acear_2191 [lpxA] -> KDO2-lipid A

## Genes
Acear_1120: cell wall hydrolase/autolysin [K01448; EC 3.5.1.28]
Acear_1269: N-acetylmuramoyl-L-alanine amidase [K01448; EC 3.5.1.28]
Acear_1587: cell wall hydrolase/autolysin [K01448; EC 3.5.1.28]
Acear_1808: N-acetylmuramoyl-L-alanine amidase [K01448; EC 3.5.1.28]
Acear_0080: ErfK/YbiS/YcfS/YnhG family protein [K19236]
Acear_1186: ErfK/YbiS/YcfS/YnhG family protein [K19236]
Acear_1108: HtrA2 peptidase [K04771; EC 3.4.21.107]
Acear_2257: HtrA2 peptidase [K04771; EC 3.4.21.107]
Acear_1852: efflux transporter, RND family, MFP subunit [K03585]
Acear_1851: acriflavin resistance protein [K18138]
Acear_1853: outer membrane efflux protein [K12340]
Acear_2191: acyl-(acyl-carrier-protein)--UDP-N-acetylglucosamine O-acyltransferase [K00677; EC 2.3.1.129]

The pathway described above: Cationic antimicrobial peptide (CAMP) resistance - Acetohalobium arabaticum
KEGG pathway aar01503
Class: Human Diseases > Drug resistance: antimicrobial
